(S)-3-hydroxy-3-methylglutaryl-CoA degradation in Novispirillum itersonii

Class: Metabolic intermediate metabolism. Proteins placed by automatic annotation (unreviewed entries).

Sub-pathway: acetoacetate from (S)-3-hydroxy-3-methylglutaryl-CoA
Step 1 of 1: hydroxymethylglutaryl-CoA lyase (EC 4.1.3.4). Genes: FHS48_003289 (A0A7X0DNC2)
  (3S)-3-hydroxy-3-methylglutaryl-CoA = acetoacetate + acetyl-CoA [RHEA:24404]
